Pathway: Lysine degradation - Laribacter hongkongensis
KEGG pathway lhk00310
Organism: Laribacter hongkongensis (Prokaryotes > Bacteria > Betaproteobacteria > Laribacter)
Genes are placed on KEGG's reference pathway by orthology. The organism may not use every step.
Only part of this genome's gene assignments is listed here.
Class: Metabolism > Amino acid metabolism

## Reactions
5-Oxopentanoate <=> Glutarate. 5-Oxopentanoate + NAD+ + H2O <=> Glutarate + NADH + H+ (R02401, EC 1.2.1.20). Catalysed by succinate-semialdehyde dehydrogenase / glutarate-semialdehyde dehydrogenase: gabD (LHK_02822).
Glutarate => Glutaryl-CoA. Glutarate + Succinyl-CoA <=> Glutaryl-CoA + Succinate (R13035, EC 2.8.3.-). Catalysed by glutaryl-CoA transferase: LHK_00987.
Glutaryl-CoA => Crotonoyl-CoA. Glutaryl-CoA + Electron-transferring flavoprotein <=> Crotonoyl-CoA + Reduced electron-transferring flavoprotein + CO2 (R02488, EC 1.3.8.6). Catalysed by glutaryl-CoA dehydrogenase: LHK_02894.
Crotonoyl-CoA => (S)-3-Hydroxybutanoyl-CoA. (S)-3-Hydroxybutanoyl-CoA <=> Crotonoyl-CoA + H2O (R03026, EC 4.2.1.17). Catalysed by enoyl-CoA hydratase: LHK_00990.
Acetoacetyl-CoA => Acetyl-CoA. 2 Acetyl-CoA <=> CoA + Acetoacetyl-CoA (R00238, EC 2.3.1.9). Catalysed by acetyl-CoA C-acetyltransferase: LHK_00206, thiL (LHK_01112).
L-Lysine <=> D-Lysine (R00460, EC 5.1.1.10). Catalysed by amino-acid racemase: LHK_00054.
[Dihydrolipoyllysine-residue succinyltransferase] S-glutaryldihydrolipoyllysine => Glutaryl-CoA. Glutaryl-CoA + Enzyme N6-(dihydrolipoyl)lysine <=> CoA + [Dihydrolipoyllysine-residue succinyltransferase] S-glutaryldihydrolipoyllysine (R02571, EC 2.3.1.61). Catalysed by 2-oxoglutarate dehydrogenase E2 component (dihydrolipoamide succinyltransferase): sucB (LHK_02415).
Enzyme N6-(dihydrolipoyl)lysine => Enzyme N6-(lipoyl)lysine. Enzyme N6-(dihydrolipoyl)lysine + NAD+ <=> Enzyme N6-(lipoyl)lysine + NADH + H+ (R07618, EC 1.8.1.4). Catalysed by dihydrolipoyl dehydrogenase: lpdA1 (LHK_00131), LHK_01492, lpdA2 (LHK_02413).
